A KEGG organism pathway
Organism: Rhodanobacter thiooxydans (Prokaryotes > Bacteria > other Gammaproteobacteria > Rhodanobacter)
The steps and any description are KEGG's general ones. This genome's genes are matched to them by orthology.

Reaction sequence 1
1. D-Glucose 1-phosphate => dTDP-glucose. dTTP + D-Glucose 1-phosphate <=> Diphosphate + dTDP-glucose (R02328, EC 2.7.7.24). Catalysed by glucose-1-phosphate thymidylyltransferase: rfbA (LRK53_04360).
2. dTDP-glucose => dTDP-4-oxo-6-deoxy-D-glucose. dTDP-glucose <=> dTDP-4-oxo-6-deoxy-D-glucose + H2O (R06513, EC 4.2.1.46). Catalysed by dTDP-glucose 4,6-dehydratase: rfbB (LRK53_04365).
3. dTDP-4-oxo-6-deoxy-D-glucose <=> dTDP-4-dehydro-beta-L-rhamnose (R06514, EC 5.1.3.13). Catalysed by dTDP-4-dehydrorhamnose 3,5-epimerase: rfbC (LRK53_04355).
4. dTDP-4-dehydro-beta-L-rhamnose => dTDP-L-rhamnose. dTDP-L-rhamnose + NADP+ <=> dTDP-4-dehydro-beta-L-rhamnose + NADPH + H+ (R02777, EC 1.1.1.133). Catalysed by dTDP-4-dehydrorhamnose reductase: rfbD (LRK53_04350), LRK53_04425.

Further reactions
- D-Glucose 1-phosphate <=> D-Glucose 6-phosphate (R08639, EC 5.4.2.2). Catalysed by phosphoglucomutase: pgm (LRK53_18085); phosphomannomutase / phosphoglucomutase: LRK53_17895.
- 1D-myo-Inositol 3-phosphate => myo-Inositol. 1D-myo-Inositol 3-phosphate + H2O <=> myo-Inositol + Orthophosphate (R01187, EC 3.1.3.25). Catalysed by myo-inositol-1(or 4)-monophosphatase: LRK53_15635.
- D-Glucose => D-Glucose 6-phosphate. ATP + D-Glucose <=> ADP + D-Glucose 6-phosphate (R00299, EC 2.7.1.2). Catalysed by glucokinase: glk (LRK53_00815), glk (LRK53_03675).

This pathway is Streptomycin biosynthesis - Rhodanobacter thiooxydans.
KEGG pathway rth00521
Class: Metabolism > Biosynthesis of other secondary metabolites

Streptomycin is an aminocyclitol-aminoglycoside antibiotic produced by Streptomyces griseus. Streptomycin consists of aminocyclitol (streptidine), 6-deoxyhexose (streptose), and N-methyl-L-glucosamine moieties, which are formed by independent biosynthetic pathways. All of the moieties are derived from D-glucose. The streptidine moiety is synthesized via myo-inositol, which is then oxidized at C-1 and transaminated to give scyllo-inosamine. After phosphorylation, the compound is transamidinated by arginine. The same procedure is repeated at the C-3 position. The streptose moiety is made from D-glucose via a dTDP-glucose pathway. The exact biosynthetic route for the N-methyl-L-glucosamine moiety is unknown, though the biosynthetic gene cluster have been proposed.

Modules complete in this genome
- dTDP-L-Rha biosynthesis, Glc-1P => dTDP-L-Rha (M00793)
